Lysine biosynthesis VI

Organism: Ostreococcus lucimarinus
Source: Plant Reactome R-OLU-1119419; GO: obsolete L-lysine biosynthetic process via diaminopimelate (GO:0009089)

Inferred computationally, by protein orthology, from the curated rice pathway; names of forms and residue numbers follow that pathway's proteins.

Parent pathway: Amino acid biosynthesis

Steps (the source gives no order; links and order are inferred where one step's product is used by another):

Step 1. aspartate kinase plastidic
Inputs: L-Asp + ATP
Outputs: 4-Phospho-L-aspartate + ADP
Takes place in: plastid stroma
Catalysed by: OSTLU_44504, aspartate kinase activity (EC 2.7.2.4)
Where:
  L-Asp = L-aspartate(1-)
  4-Phospho-L-aspartate = 4-phospho-L-aspartic acid
Followed by: step 2

Step 2. aspartate-semialdehyde dehydrogenase plastidic
Inputs: 4-Phospho-L-aspartate + NADPH + H+
Outputs: L-Aspartate 4-semialdehyde + NADP+ + Pi
Takes place in: plastid stroma
Catalysed by: OSTLU_28856, aspartate-semialdehyde dehydrogenase (NADP+) activity (EC 1.2.1.11)
Where:
  L-Aspartate 4-semialdehyde = L-aspartic 4-semialdehyde
Follows, from another pathway: aspartate kinase (in Homoserine biosynthesis)
Followed by: step 3

Step 3. dihydrodipicolinate synthase plastidic
Inputs: L-Aspartate 4-semialdehyde + PYR
Outputs: 2,3-Dihydrodipicolinate + 2 H2O
Takes place in: plastid stroma
Catalysed by: OSTLU_31602, amine-lyase activity (EC 4.3.3)
Where:
  PYR = pyruvate
  2,3-Dihydrodipicolinate = (S)-2,3-dihydrodipicolinic acid
Followed by: step 4

Step 4. dihydrodipicolinate reductase plastidic
Inputs: 2,3-Dihydrodipicolinate + H+ + NAD(P)H
Outputs: L-2,3,4,5-Tetrahydrodipicolinate + NAD(P)+
Takes place in: plastid stroma
Catalysed by: OSTLU_40454, 4-hydroxy-tetrahydrodipicolinate reductase activity (EC 1.17.1.8)
Where:
  NAD(P)H = any of NADH, NADPH
  L-2,3,4,5-Tetrahydrodipicolinate = (S)-2,3,4,5-tetrahydrodipicolinate(2-)
  NAD(P)+ = any of NAD+, NADP+
Follows, from another pathway: dihydrodipicolinate synthase (in Lysine biosynthesis I)
Followed by: step 5

Step 5. diaminopimelate aminotransferase plastidic
Inputs: L-2,3,4,5-Tetrahydrodipicolinate + L-Glu + H2O
Outputs: LL-2,6-Diaminopimelate + 2OG
Takes place in: plastid stroma
Catalysed by: OSTLU_30412, transaminase activity (EC 2.6.1)
Where:
  L-Glu = L-glutamate(1-)
  LL-2,6-Diaminopimelate = LL-2,6-diaminopimelic acid
  2OG = 2-oxoglutarate(2-)
Follows, from another pathway: dihydrodipicolinate reductase (in Lysine biosynthesis I)

Genes (5): OSTLU_28856, OSTLU_30412, OSTLU_31602, OSTLU_40454, OSTLU_44504